A KEGG organism pathway
Organism: Fusobacterium periodonticum (Prokaryotes > Bacteria > Fusobacteriota > Fusobacterium)
The steps and any description are KEGG's general ones. This genome's genes are matched to them by orthology.

Genes:
* nth (C4N17_09575): endonuclease III [K10773; EC 3.2.2.-, 4.2.99.18]
* C4N17_06840: uracil-DNA glycosylase [K03648; EC 3.2.2.27]
* C4N17_05175: uracil-DNA glycosylase [K21929; EC 3.2.2.27]
* xth (C4N17_09910): exodeoxyribonuclease III [K01142; EC 3.1.11.2]
* recJ (C4N17_11080): single-stranded-DNA-specific exonuclease RecJ [K07462; EC 3.1.-.-]
* recJ (C4N17_01260): single-stranded-DNA-specific exonuclease RecJ [K07462; EC 3.1.-.-]
* C4N17_01860: NAD-dependent DNA ligase LigA [K01972; EC 6.5.1.2]

This pathway is Base excision repair - Fusobacterium periodonticum.
KEGG pathway fpei03410
Class: Genetic Information Processing > Replication and repair
